MapMan bin: RNA processing > RNA 3'-end processing > mRNA polyadenylation > Cleavage and Polyadenylation Specificity Factor (CPSF) complex
Species: Sorghum bicolor
Database: MapMan bin assignment (PLAZA 5.0)
Identifier: 16.3.1.2
Parent bin: RNA processing > RNA 3'-end processing > mRNA polyadenylation
Child terms with annotated genes: RNA processing > RNA 3'-end processing > mRNA polyadenylation > Cleavage and Polyadenylation Specificity Factor (CPSF) complex > component CPSF160/Yhh1 (1); RNA processing > RNA 3'-end processing > mRNA polyadenylation > Cleavage and Polyadenylation Specificity Factor (CPSF) complex > phosphatase component Ssu72 (1); RNA processing > RNA 3'-end processing > mRNA polyadenylation > Cleavage and Polyadenylation Specificity Factor (CPSF) complex > component CPSF100/Ydh1 (1); RNA processing > RNA 3'-end processing > mRNA polyadenylation > Cleavage and Polyadenylation Specificity Factor (CPSF) complex > nuclease component CPSF73-I (1); RNA processing > RNA 3'-end processing > mRNA polyadenylation > Cleavage and Polyadenylation Specificity Factor (CPSF) complex > nuclease component CPSF73-II (1); RNA processing > RNA 3'-end processing > mRNA polyadenylation > Cleavage and Polyadenylation Specificity Factor (CPSF) complex > component CPSF30/Yth1 (1); RNA processing > RNA 3'-end processing > mRNA polyadenylation > Cleavage and Polyadenylation Specificity Factor (CPSF) complex > component Fip1 (1); RNA processing > RNA 3'-end processing > mRNA polyadenylation > Cleavage and Polyadenylation Specificity Factor (CPSF) complex > component Pfs2/FY (1); RNA processing > RNA 3'-end processing > mRNA polyadenylation > Cleavage and Polyadenylation Specificity Factor (CPSF) complex > ubiquitin ligase component PQT3/MPE1 (1); RNA processing > RNA 3'-end processing > mRNA polyadenylation > Cleavage and Polyadenylation Specificity Factor (CPSF) complex > component Symplekin/Pta1 (3)

RNA processing > RNA 3'-end processing > mRNA polyadenylation > Cleavage and Polyadenylation Specificity Factor (CPSF) complex > component CPSF160/Yhh1 (1):
LOC8069416

RNA processing > RNA 3'-end processing > mRNA polyadenylation > Cleavage and Polyadenylation Specificity Factor (CPSF) complex > phosphatase component Ssu72 (1):
- LOC8076270 (RNA polymerase II subunit A C-terminal domain phosphatase SSU72)

RNA processing > RNA 3'-end processing > mRNA polyadenylation > Cleavage and Polyadenylation Specificity Factor (CPSF) complex > component CPSF100/Ydh1 (1):
- LOC8079657 (cleavage and polyadenylation specificity factor subunit 2)

RNA processing > RNA 3'-end processing > mRNA polyadenylation > Cleavage and Polyadenylation Specificity Factor (CPSF) complex > nuclease component CPSF73-I (1):
LOC8061396

RNA processing > RNA 3'-end processing > mRNA polyadenylation > Cleavage and Polyadenylation Specificity Factor (CPSF) complex > nuclease component CPSF73-II (1):
- LOC8054389 (cleavage and polyadenylation specificity factor subunit 3-II)

RNA processing > RNA 3'-end processing > mRNA polyadenylation > Cleavage and Polyadenylation Specificity Factor (CPSF) complex > component CPSF30/Yth1 (1):
- LOC8083208 (zinc finger CCCH domain-containing protein 45)

RNA processing > RNA 3'-end processing > mRNA polyadenylation > Cleavage and Polyadenylation Specificity Factor (CPSF) complex > component Fip1 (1):
LOC8062272

RNA processing > RNA 3'-end processing > mRNA polyadenylation > Cleavage and Polyadenylation Specificity Factor (CPSF) complex > component Pfs2/FY (1):
LOC8077357

RNA processing > RNA 3'-end processing > mRNA polyadenylation > Cleavage and Polyadenylation Specificity Factor (CPSF) complex > ubiquitin ligase component PQT3/MPE1 (1):
LOC8059426

RNA processing > RNA 3'-end processing > mRNA polyadenylation > Cleavage and Polyadenylation Specificity Factor (CPSF) complex > component Symplekin/Pta1 (3):
LOC8063103, LOC8073942, LOC8077525
